Succinyl-CoA degradation in Aspergillus thermomutatus

Class: Ketone metabolism. Proteins placed by automatic annotation (unreviewed entries).

Sub-pathway: acetoacetyl-CoA from succinyl-CoA
Step 1 of 1: 3-oxoacid CoA-transferase (EC 2.8.3.5). Genes: CDV56_101506 (A0A397FZY4), CDV56_105192 (A0A397HBP5)
  a 3-oxo acid + succinyl-CoA = a 3-oxoacyl-CoA + succinate [RHEA:24564]
